Gluconeogenesis in Marvinbryantia formatexigens DSM 14469

Class: Carbohydrate biosynthesis. Proteins placed by automatic annotation (unreviewed entries).

Member: glucose-6-phosphate isomerase (EC 5.3.1.9). Genes: pgi (BRYFOR_05038, C6L8U9)
  alpha-D-glucose 6-phosphate = beta-D-fructose 6-phosphate [RHEA:11816]
Member: triose-phosphate isomerase (EC 5.3.1.1). Genes: tpiA (BRYFOR_07792, C6LGN2), tpiA (BRYFOR_08790, C6LJF4)
  D-glyceraldehyde 3-phosphate = dihydroxyacetone phosphate [RHEA:18585]
Member: phosphoenolpyruvate carboxykinase (ATP) (EC 4.1.1.49). Genes: pckA (BRYFOR_08668, C6LJ34)
  oxaloacetate + ATP = phosphoenolpyruvate + ADP + CO2 [RHEA:18617]
Member: L-serine ammonia-lyase (EC 4.3.1.17). Genes: sdaAB (BRYFOR_06663, C6LD05)
  L-serine = pyruvate + NH4(+) [RHEA:19169]
